One subsystem of Path2Models BMID000000142267, a genome-scale metabolic model of Modestobacter marinus: 13 reactions and 15 genes.
The model assigns no subsystems; reactions are grouped by the KEGG pathway of their KEGG reaction, so a group may be only a fragment of its pathway. Arrows are two-way because the pipeline did not curate directions.

reaction | equation | compartment | EC | gene rule | PMID
4-imidazolone-5-propanoate amidohydrolase | H(+) + H2O + 4-Imidazolone-5-propanoate <-> H(+) + N-formimidoyl-L-glutamate(1-) | intracellular | 3.5.2.7 | MODMU_2218 | -
4,5-Dihydro-4-oxo-5-imidazolepropanoate hydro-lyase | H(+) + 4-Imidazolone-5-propanoate <-> H(+) + H2O + trans-urocanate | intracellular | 4.2.1.49 | MODMU_2220 | -
L-histidine ammonia-lyase (urocanate-forming) | NH4(+) + trans-urocanate <-> L-histidine zwitterion | intracellular | 4.3.1.3 | MODMU_2221 | -
L-histidinal:NAD+ oxidoreductase | H2O + L-histidinal + NAD(+) <-> 2 H(+) + NADH(2-) + L-histidine zwitterion | intracellular | 1.1.1.23 | MODMU_3433 | -
L-Histidinol:NAD+ oxidoreductase | H(+) + NADH(2-) + L-histidinal <-> L-histidinol(1+) + NAD(+) | intracellular | 1.1.1.23 | MODMU_3433 | -
L-Histidinol-phosphate phosphohydrolase | L-histidinol(1+) + phosphate <-> L-histidinol phosphate(1-) + H2O | intracellular | 3.1.3.15 | MODMU_0180 or MODMU_4598 | -
5-Amino-2-oxopentanoate:2-oxoglutarate aminotransferase | 3-(imidazol-4-yl)-2-oxopropyl phosphate(2-) + L-glutamate <-> L-histidinol phosphate(1-) + 2-oxoglutarate | intracellular | 2.6.1.9 | MODMU_3432 or MODMU_4819 | -
1-(5-phospho-D-ribosyl)-ATP:diphosphate phospho-alpha-D-ribosyl-transferase | ATP + 5-phosphoribosyl diphosphate <-> diphosphate(3-) + 1-(5-phospho-D-ribosyl)-ATP | intracellular | 2.4.2.17 | MODMU_3295 | -
Phosphoribosyl-ATP pyrophosphohydrolase | H(+) + diphosphate(3-) + 1-(5-phosphoribosyl)-5'-AMP <-> 1-(5-phospho-D-ribosyl)-ATP + H2O | intracellular | 3.6.1.31 | MODMU_3296 | -
D-erythro-1-(Imidazol-4-yl)glycerol 3-phosphate hydro-lyase | 3-(imidazol-4-yl)-2-oxopropyl phosphate(2-) + H2O <-> D-erythro-1-(imidazol-4-yl)glycerol 3-phosphate(2-) | intracellular | 4.2.1.19 | MODMU_3431 | -
R04558 | H(+) + D-erythro-1-(imidazol-4-yl)glycerol 3-phosphate(2-) + 5-amino-1-(5-phospho-D-ribosyl)imidazole-4-carboxamide(2-) + L-glutamate <-> 5-[(5-phospho-1-deoxy-D-ribulos-1-ylimino)methylamino]-1-(5-phospho-D-ribosyl)imidazole-4-carboxamide + L-glutamine zwitterion | intracellular | 2.4.2.-, 4.1.3.- | MODMU_3420 or MODMU_3426 | -
N-(5'-Phospho-D-ribosylformimino)-5-amino-1- (5''-phospho-D-ribosyl)-4-imidazolecarboxamide ketol-isomerase | 1-(5-phospho-D-ribosyl)-5-[(5-phospho-D-ribosylamino)methylideneamino]imidazole-4-carboxamide(4-) <-> 5-[(5-phospho-1-deoxy-D-ribulos-1-ylimino)methylamino]-1-(5-phospho-D-ribosyl)imidazole-4-carboxamide | intracellular | 5.3.1.16 | MODMU_3422 | -
1-(5-phospho-D-ribosyl)-AMP 1,6-hydrolase | 1-(5-phospho-D-ribosyl)-5-[(5-phospho-D-ribosylamino)methylideneamino]imidazole-4-carboxamide(4-) <-> 1-(5-phosphoribosyl)-5'-AMP + H2O | intracellular | 3.5.4.19 | MODMU_3410 | -

Subsystem: Histidine metabolism